Organism: Chauna torquata. Proteins placed by automatic annotation (unreviewed entries).

Member: 3-hydroxyisobutyryl-CoA hydrolase (EC 3.1.2.4). Genes: Hibch (CHATOR_R13070, A0A7L0JMF5)
  3-hydroxy-2-methylpropanoyl-CoA + H2O = 3-hydroxy-2-methylpropanoate + CoA + H(+) [RHEA:20888]

Pathway: L-valine degradation (amino-acid degradation) in Chauna torquata.
